MapMan bin: Protein biosynthesis > ribosome biogenesis > small ribosomal subunit (SSU) > SSU processome > pre-40S ribosomal subunit nuclear assembly > UtpB module > assembly factor (UTP6)
Species: Daucus carota
Database: MapMan bin assignment (PLAZA 5.0)
Identifier: 17.1.3.2.1.3.6
Parent bin: Protein biosynthesis > ribosome biogenesis > small ribosomal subunit (SSU) > SSU processome > pre-40S ribosomal subunit nuclear assembly > UtpB module

Genes assigned to this bin (1):
- DCAR_028193
